Organism: Vanilla planifolia
Source: MapMan bin assignment (PLAZA 5.0)

Genes assigned to this bin (1):
- HPP92_019670

MapMan bin: Multi-process regulation > Programmed Cell Death (PCD) system > vacuole-mediated cell death > cysteine protease (XCP)
Identifier: 27.2.4.4
Parent bin: Multi-process regulation > Programmed Cell Death (PCD) system > vacuole-mediated cell death
